# Ribosome - Peribacillus asahii
KEGG pathway pasa03010
Organism: Peribacillus asahii (Prokaryotes > Bacteria > Bacilli > Peribacillus)
Projected from a reference pathway through KEGG orthologs, so not all of it need apply to this organism.
Class: Genetic Information Processing > Translation

[Genes]
  BAOM_3547: 30S ribosomal protein S1 [K02945]
  BAOM_1690: 30S ribosomal protein S2 [K02967]
  BAOM_0143: 30S ribosomal protein S3 [K02982]
  BAOM_4128: 30S ribosomal protein S4 [K02986]
  BAOM_0154: 30S ribosomal protein S5 [K02988]
  BAOM_5111: 30S ribosomal protein S6 [K02990]
  BAOM_0132: 30S ribosomal protein S7 [K02992]
  BAOM_0151: 30S ribosomal protein S8 [K02994]
  BAOM_0170: 30S ribosomal protein S9 [K02996]
  BAOM_0136: 30S ribosomal protein S10 [K02946]
  BAOM_0161: 30S ribosomal protein S11 [K02948]
  BAOM_0131: 30S ribosomal protein S12 [K02950]
  BAOM_0160: 30S ribosomal protein S13 [K02952]
  BAOM_0150: 30S ribosomal protein S14 [K02954]
  BAOM_2089: 30S ribosomal protein S14 [K02954]
  BAOM_2563: 30S ribosomal protein S14 [K02954]
  BAOM_1635: 30S ribosomal protein S16 [K02959]
  BAOM_0146: 30S ribosomal protein S17 [K02961]
  BAOM_5109: 30S ribosomal protein S18 [K02963]
  BAOM_0141: 30S ribosomal protein S19 [K02965]
  BAOM_3849: 30S ribosomal protein S20 [K02968]
  BAOM_3833: 30S ribosomal protein S21 [K02970]
  BAOM_0124: 50S ribosomal protein L1 [K02863]
  BAOM_0140: 50S ribosomal protein L2 [K02886]
  BAOM_0137: 50S ribosomal protein L3 [K02906]
  BAOM_0138: 50S ribosomal protein L4 [K02926]
  BAOM_0149: 50S ribosomal protein L5 [K02931]
  BAOM_0152: 50S ribosomal protein L6 [K02933]
  BAOM_0126: 50S ribosomal protein L7/L12 [K02935]
  BAOM_5105: 50S ribosomal protein L9 [K02939]
  BAOM_0125: 50S ribosomal protein L10 [K02864]
  BAOM_0123: 50S ribosomal protein L11 [K02867]
  BAOM_0169: 50S ribosomal protein L13 [K02871]
  BAOM_0147: ribosomal protein L14 [K02874]
  BAOM_0156: 50S ribosomal protein L15 [K02876]
  BAOM_0144: 50S ribosomal protein L16 [K02878]
  BAOM_0163: 50S ribosomal protein L17 [K02879]
  BAOM_0153: 50S ribosomal protein L18 [K02881]
  BAOM_1640: 50S ribosomal protein L19 [K02884]
  BAOM_4054: 50S ribosomal protein L20 [K02887]
  BAOM_3064: hypothetical protein [K02888]
  BAOM_3958: 50S ribosomal protein L21 [K02888]
  BAOM_0142: 50S ribosomal protein L22 [K02890]
  BAOM_0139: 50S ribosomal protein L23 [K02892]
  BAOM_0148: 50S ribosomal protein L24 [K02895]
  BAOM_0056: 50S ribosomal protein L25 [K02897]
  BAOM_3956: 50S ribosomal protein L27 [K02899]
  BAOM_1612: 50S ribosomal protein L28 [K02902]
  BAOM_0145: 50S ribosomal protein L29 [K02904]
  BAOM_0155: 50S ribosomal protein L30 [K02907]
  BAOM_4884: 50S ribosomal protein L31 [K02909]
  BAOM_1549: 50S ribosomal protein L32 [K02911]
  BAOM_0120: 50S ribosomal protein L33 [K02913]
  BAOM_2088: 50S ribosomal protein L33 [K02913]
  BAOM_2564: 50S ribosomal protein L33 [K02913]
  BAOM_3779: 50S ribosomal protein L33 [K02913]
  BAOM_5127: 50S ribosomal protein L34 [K02914]
  BAOM_4055: 50S ribosomal protein L35 [K02916]
  BAOM_0130: ribosomal protein L7Ae-like protein [K07590]
  BAOM_0201: 16S ribosomal RNA [K01977]
  BAOM_0180: 16S ribosomal RNA [K01977]
  BAOM_0100: 16S ribosomal RNA [K01977]
  BAOM_0026: 16S ribosomal RNA [K01977]
  BAOM_0008: 16S ribosomal RNA [K01977]
  BAOM_0086: 16S ribosomal RNA [K01977]
  BAOM_0429: 16S ribosomal RNA [K01977]
  BAOM_0380: 16S ribosomal RNA [K01977]
  BAOM_0329: 16S ribosomal RNA [K01977]
  BAOM_0324: 16S ribosomal RNA [K01977]
  BAOM_0231: 16S ribosomal RNA [K01977]
  BAOM_4821: 16S ribosomal RNA [K01977]
  BAOM_4806: 16S ribosomal RNA [K01977]
  BAOM_5036: 16S ribosomal RNA [K01977]
  BAOM_4787: 16S ribosomal RNA [K01977]
  BAOM_4253: 16S ribosomal RNA [K01977]
  BAOM_0767: 16S ribosomal RNA [K01977]
  BAOM_0544: 16S ribosomal RNA [K01977]
  BAOM_0769: 23S ribosomal RNA [K01980]
  BAOM_0431: 23S ribosomal RNA [K01980]
  BAOM_0203: 23S ribosomal RNA [K01980]
  BAOM_0012: 23S ribosomal RNA [K01980]
  BAOM_0382: 23S ribosomal RNA [K01980]
  BAOM_5034: 23S ribosomal RNA [K01980]
  BAOM_4819: 23S ribosomal RNA [K01980]
  BAOM_4804: 23S ribosomal RNA [K01980]
  BAOM_4785: 23S ribosomal RNA [K01980]
  BAOM_4251: 23S ribosomal RNA [K01980]
  BAOM_0546: 23S ribosomal RNA [K01980]
  BAOM_0331: 23S ribosomal RNA [K01980]
  BAOM_0326: 23S ribosomal RNA [K01980]
  BAOM_0233: 23S ribosomal RNA [K01980]
  BAOM_0182: 23S ribosomal RNA [K01980]
  BAOM_0102: 23S ribosomal RNA [K01980]
  BAOM_0088: 23S ribosomal RNA [K01980]
  BAOM_0030: 23S ribosomal RNA [K01980]
  BAOM_0103: 5S ribosomal RNA [K01985]
  BAOM_0183: 5S ribosomal RNA [K01985]
  BAOM_0204: 5S ribosomal RNA [K01985]
  BAOM_0234: 5S ribosomal RNA [K01985]
  BAOM_0432: 5S ribosomal RNA [K01985]
  BAOM_0547: 5S ribosomal RNA [K01985]
  BAOM_4250: 5S ribosomal RNA [K01985]
  BAOM_4784: 5S ribosomal RNA [K01985]
  BAOM_0013: 5S ribosomal RNA [K01985]
  BAOM_0327: 5S ribosomal RNA [K01985]
  BAOM_0332: 5S ribosomal RNA [K01985]
  BAOM_0383: 5S ribosomal RNA [K01985]
  BAOM_0770: 5S ribosomal RNA [K01985]
  BAOM_4803: 5S ribosomal RNA [K01985]
  BAOM_5033: 5S ribosomal RNA [K01985]
  BAOM_0031: 5S ribosomal RNA [K01985]
  BAOM_0089: 5S ribosomal RNA [K01985]
  BAOM_4818: 5S ribosomal RNA [K01985]
